Nitrate reduction (assimilation) in Aphanothece hegewaldii CCALA 016

Class: Nitrogen metabolism. Proteins placed by automatic annotation (unreviewed entries).

Other members. Genes: C7H19_09685 (A0A2T1LYV4)
